# Photosynthesis > photophosphorylation > photosystem II > assembly > assembly factor (RBD1)

Organism: Zostera marina
Source: MapMan bin assignment (PLAZA 5.0)

Genes assigned to this bin (1):
- Zosma01g39470

Identifier: 1.1.1.3.15
Parent bin: Photosynthesis > photophosphorylation > photosystem II > assembly
